MapMan bin: RNA processing > RNA homeostasis > mRNA deadenylation-dependent decay
Species: Arabidopsis thaliana
Database: MapMan bin assignment (MapMan store resource 532)
Identifier: 16.4.3
Parent bin: RNA processing > RNA homeostasis
Child terms with annotated genes: RNA processing > RNA homeostasis > mRNA deadenylation-dependent decay > mRNA deadenylation (12); RNA processing > RNA homeostasis > mRNA deadenylation-dependent decay > mRNA decapping complex (5); RNA processing > RNA homeostasis > mRNA deadenylation-dependent decay > exoribonuclease (XRN4) (1); RNA processing > RNA homeostasis > mRNA deadenylation-dependent decay > XRN4-exoribonuclease cofactor (LARP1) (1); RNA processing > RNA homeostasis > mRNA deadenylation-dependent decay > mRNA decay factor (PAT1) (3); RNA processing > RNA homeostasis > mRNA deadenylation-dependent decay > mRNA helicase (DHH1/DDX6) (3); RNA processing > RNA homeostasis > mRNA deadenylation-dependent decay > exoribonuclease (SOV) (1)

RNA processing > RNA homeostasis > mRNA deadenylation-dependent decay > mRNA deadenylation (12):
AHG2, AT1G02080, AT1G07705, AT2G28540, AT3G45630, AT3G58560, AT3G58580, AT5G18230, AT5G60170, CAF1a, CAF1b, VIP2

RNA processing > RNA homeostasis > mRNA deadenylation-dependent decay > mRNA decapping complex (5):
- DCP1 (decapping 1)
- DCP2 (decapping 2)
- VCS (Transducin/WD40 repeat-like superfamily protein)
- DCP5 (decapping 5)
- VCR (varicose-like protein)

RNA processing > RNA homeostasis > mRNA deadenylation-dependent decay > exoribonuclease (XRN4) (1):
- XRN4 (exoribonuclease 4)

RNA processing > RNA homeostasis > mRNA deadenylation-dependent decay > XRN4-exoribonuclease cofactor (LARP1) (1):
LARP1a

RNA processing > RNA homeostasis > mRNA deadenylation-dependent decay > mRNA decay factor (PAT1) (3):
- AT4G14990 (Topoisomerase II-associated protein PAT1)
- AT3G22270 (Topoisomerase II-associated protein PAT1)
- AT1G79090 (topoisomerase II-associated protein)

RNA processing > RNA homeostasis > mRNA deadenylation-dependent decay > mRNA helicase (DHH1/DDX6) (3):
RH8, AT2G45810, AT3G61240

RNA processing > RNA homeostasis > mRNA deadenylation-dependent decay > exoribonuclease (SOV) (1):
AT1G77680
